Ubiquinone and other terpenoid-quinone biosynthesis in Lachnospiraceae nov ERR2221212
Subsystem of AGORA2 Lachnospiraceae nov ERR2221212, a genome-scale metabolic model of Lachnospiraceae nov ERR2221212, version 2.01. It holds 13 reactions and 2 genes.
Reactions are grouped by the subsystem they have in other AGORA2 strains.

1. Chorismate pyruvate lyase (CHRPL), EC 4.1.3.40
   chorismate → 4-hydroxybenzoate + Pyruvate  (cytoplasm)

2. Hydroxybenzoate octaprenyltransferase (HBZOPT), EC 2.5.1.39
   4-hydroxybenzoate + all-trans-Octaprenyl diphosphate → 3-Octaprenyl-4-hydroxybenzoate + Diphosphate  (cytoplasm)

3. Octaprenyl-hydroxybenzoate decarboxylase (OPHBDC), EC 4.1.1.-
   3-Octaprenyl-4-hydroxybenzoate + proton → 2-Octaprenylphenol + Carbon dioxide  (cytoplasm)
   Genes: ERR2221212.contigs.RAST.CDS.5680 or ERR2221212.contigs.RAST.CDS.558

4. 2-Octaprenylphenol hydroxylase (anaerobic) (OPHHX3)
   2-Octaprenylphenol + 2 ATP + 3 Water + Nicotinamide adenine dinucleotide → 2-Octaprenyl-6-hydroxyphenol + 2 ADP + 3 proton + Nicotinamide adenine dinucleotide - reduced + 2 hydrogenphosphate  (cytoplasm)

5. 2-octaprenyl-6-hydroxyphenol methylase (OHPHM), EC 2.1.1.222, 2.1.1.64
   2-Octaprenyl-6-hydroxyphenol + S-Adenosyl-L-methionine → 2-Octaprenyl-6-methoxyphenol + S-Adenosyl-L-homocysteine + proton  (cytoplasm)

6. 2-octaprenyl-6-methoxyphenol hydroxylase (anaerobic) (OMPHHX3), EC 1.14.13.-
   2-Octaprenyl-6-methoxyphenol + 2 ATP + 3 Water + Nicotinamide adenine dinucleotide → 2-Octaprenyl-6-methoxy-1,4-benzoquinol + 2 ADP + 3 proton + Nicotinamide adenine dinucleotide - reduced + 2 hydrogenphosphate  (cytoplasm)

7. 2-Octaprenyl-6-methoxy-benzoquinol methylase (OMBZLM), EC 2.1.1.201
   2-Octaprenyl-6-methoxy-1,4-benzoquinol + S-Adenosyl-L-methionine → 2-Octaprenyl-3-methyl-6-methoxy- 1,4-benzoquinol + S-Adenosyl-L-homocysteine + proton  (cytoplasm)

8. 2-Octaprenyl-3-methyl-6-methoxy-1,4-benzoquinol hydroxylase (anaerobic) (OMMBLHX3), EC 1.14.13.-
   2-Octaprenyl-3-methyl-6-methoxy- 1,4-benzoquinol + 2 ATP + 3 Water + Nicotinamide adenine dinucleotide → 2-Octaprenyl-3-methyl-5-hydroxy-6-methoxy-1,4-benzoquinol + 2 ADP + 3 proton + Nicotinamide adenine dinucleotide - reduced + 2 hydrogenphosphate  (cytoplasm)

9. 3-Dimethylubiquinonol 3-methyltransferase (DMQMT), EC 2.1.1.64
   2-Octaprenyl-3-methyl-5-hydroxy-6-methoxy-1,4-benzoquinol + S-Adenosyl-L-methionine → S-Adenosyl-L-homocysteine + proton + Ubiquinol-8  (cytoplasm)

10. S-adenosylmethione:2-demthylmenaquinone methyltransferase (menaquinone 7), reversed (AMMQT7rev), EC 2.1.1.163
   S-Adenosyl-L-homocysteine + proton + Menaquinone 7 → 2-Demethylmenaquinone 7 + S-Adenosyl-L-methionine  (cytoplasm)

11. 1,4-dihydroxy-2-naphthoate polyprenyltransferase (DHNAOT7), EC 2.5.1.74
   2-Demethylmenaquinone 7 + Carbon dioxide + Nicotinamide adenine dinucleotide - reduced + Diphosphate → 1,4-Dihydroxy-2-naphthoate + all-trans-Heptaprenyl diphosphate + Nicotinamide adenine dinucleotide  (cytoplasm)

12. 1,4-dihydroxy-2-naphthoate octaprenyltransferase (DHNAOT4), EC 2.5.1.74
   1,4-Dihydroxy-2-naphthoate + proton + all-trans-Octaprenyl diphosphate → 2-Demethylmenaquinol 8 + Carbon dioxide + Diphosphate  (cytoplasm)

13. S-adenosylmethione:2-demthylmenaquinole methyltransferase (menaquinone 8) (AMMQLT8), EC 2.1.1.163
   2-Demethylmenaquinol 8 + S-Adenosyl-L-methionine → S-Adenosyl-L-homocysteine + proton + Menaquinol 8  (cytoplasm)

Genes: ERR2221212.contigs.RAST.CDS.5680, ERR2221212.contigs.RAST.CDS.558